UMP biosynthesis via de novo pathway in Lactobacillus hominis DSM 23910 = CRBIP 24.179

Class: Pyrimidine metabolism. Proteins placed by automatic annotation (unreviewed entries).

Sub-pathway: (S)-dihydroorotate from bicarbonate
Step 1 of 3: carbamoyl-phosphate synthase (glutamine-hydrolyzing) (EC 6.3.5.5); carbamoyl-phosphate synthase (ammonia) (EC 6.3.4.16). Genes: BN55_07915 (I7IW75)
  hydrogencarbonate + L-glutamine + 2 ATP + H2O = carbamoyl phosphate + L-glutamate + 2 ADP + phosphate + 2 H(+) [RHEA:18633]
  hydrogencarbonate + NH4(+) + 2 ATP = carbamoyl phosphate + 2 ADP + phosphate + 2 H(+) [RHEA:18029]

Sub-pathway: UMP from orotate
Step 1 of 2: orotate phosphoribosyltransferase (EC 2.4.2.10). Genes: pyrE (BN55_02515, I7LAF1)
  orotidine 5'-phosphate + diphosphate = orotate + 5-phospho-alpha-D-ribose 1-diphosphate [RHEA:10380]
Step 2 of 2: orotidine-5'-phosphate decarboxylase (EC 4.1.1.23). Genes: pyrF (BN55_02510, I7IVX4)
  orotidine 5'-phosphate + H(+) = UMP + CO2 [RHEA:11596]
